Polypeptide chain elongation in Buteo japonicus

Class: Protein biosynthesis. Proteins placed by automatic annotation (unreviewed entries).

Member: protein-synthesizing GTPase (EC 3.6.5.3). Genes: GFM1 (A0A8C0BDR8)
  GTP + H2O = GDP + phosphate + H(+) [RHEA:19669]
